A KEGG organism pathway
Organism: Providencia heimbachae (Prokaryotes > Bacteria > Enterobacteria > Providencia)
The steps and any description are KEGG's general ones. This genome's genes are matched to them by orthology.

## Genes
* gapA (NCTC12003_01880): Glyceraldehyde-3-phosphate dehydrogenase A [K00134; EC 1.2.1.12]

Name of this pathway: Pathogenic Escherichia coli infection - Providencia heimbachae
KEGG pathway phei05130
Class: Human Diseases > Infectious disease: bacterial
